Dimethylallyl diphosphate biosynthesis in Thiohalocapsa marina

Class: Isoprenoid biosynthesis. Proteins placed by automatic annotation (unreviewed entries).

Sub-pathway: dimethylallyl diphosphate from (2E)-4-hydroxy-3-methylbutenyl diphosphate
Step 1 of 1: 4-hydroxy-3-methylbut-2-enyl diphosphate reductase (EC 1.17.7.4). Genes: ispH (F2Q65_00235, A0A5M8FVH1)
  isopentenyl diphosphate + 2 oxidized [2Fe-2S]-[ferredoxin] + H2O = (2E)-4-hydroxy-3-methylbut-2-enyl diphosphate + 2 reduced [2Fe-2S]-[ferredoxin] + 2 H(+) [RHEA:24488]
  dimethylallyl diphosphate + 2 oxidized [2Fe-2S]-[ferredoxin] + H2O = (2E)-4-hydroxy-3-methylbut-2-enyl diphosphate + 2 reduced [2Fe-2S]-[ferredoxin] + 2 H(+) [RHEA:24825]

Sub-pathway: dimethylallyl diphosphate from isopentenyl diphosphate
Step 1 of 1: isopentenyl-diphosphate Delta-isomerase (EC 5.3.3.2). Genes: idi (F2Q65_04525, A0A5M8FNZ2)
  isopentenyl diphosphate = dimethylallyl diphosphate [RHEA:23284]
